Lateral root development

Organism: Zoysia japonica
Source: Plant Reactome R-ZJA-9030693; GO: lateral root development (GO:0048527)

Inferred computationally, by protein orthology, from the curated rice pathway; names of forms and residue numbers follow that pathway's proteins.

Part of: Root structure development
Child pathways:
- Lateral root initiation (followed by: Lateral root emergence)
- Lateral root emergence

Members (sub-pathways included) (10): Zjn_sc00002.1.g12270.1.sm.mkhc, Zjn_sc00003.1.g10080.1.sm.mkhc, Zjn_sc00003.1.g10100.1.sm.mkhc, Zjn_sc00009.1.g11740.1.am.mkhc, Zjn_sc00013.1.g03980.1.sm.mkhc, Zjn_sc00014.1.g03780.1.sm.mkhc, Zjn_sc00087.1.g01430.1.sm.mkhc, Zjn_sc00088.1.g01980.1.sm.mkhc, Zjn_sc00105.1.g01790.1.am.mk, Zjn_sc00166.1.g00440.1.sm.mkhc